A KEGG organism pathway
Organism: Saccharopolyspora erythraea (Prokaryotes > Bacteria > Actinomycetota > Saccharopolyspora)
Projected from a reference pathway through KEGG orthologs, so not all of it need apply to this organism.

[Reaction sequence 1]
(1) Acetyl-CoA + Oxaloacetate <=> Citrate. Citrate + CoA <=> Acetyl-CoA + H2O + Oxaloacetate (R00351, EC 2.3.3.1). Catalysed by citrate synthase: citA (SACE_0633), gltA-2 (SACE_0649).
(2) Citrate <=> cis-Aconitate. Citrate <=> cis-Aconitate + H2O (R01325, EC 4.2.1.3). Catalysed by aconitate hydratase: acnA (SACE_4339), acnA1 (SACE_3754), acn (SACE_3811).
(3) cis-Aconitate <=> Isocitrate. Isocitrate <=> cis-Aconitate + H2O (R01900, EC 4.2.1.3). Catalysed by aconitate hydratase: acnA, acnA1, acn.
(4) Isocitrate => Glyoxylate. Isocitrate <=> Succinate + Glyoxylate (R00479, EC 4.1.3.1). Catalysed by isocitrate/methylisocitrate lyase: aceA (SACE_1449).
(5) Acetyl-CoA + Glyoxylate <=> (S)-Malate. (S)-Malate + CoA <=> Acetyl-CoA + H2O + Glyoxylate (R00472, EC 2.3.3.9). Catalysed by malate synthase: aceB (SACE_6756).
(6) (S)-Malate <=> Oxaloacetate. (S)-Malate + NAD+ <=> Oxaloacetate + NADH + H+ (R00342, EC 1.1.1.37). Catalysed by malate dehydrogenase: mdh (SACE_3674).

[Reaction sequence 2]
(1) Propanoyl-CoA => (S)-Methylmalonyl-CoA. ATP + Propanoyl-CoA + HCO3- <=> ADP + Orthophosphate + (S)-Methylmalonyl-CoA (R01859, EC 6.4.1.3). Catalysed by propionyl-CoA carboxylase beta subunit: pccB (SACE_3398); acetyl-CoA/propionyl-CoA/long-chain acyl-CoA carboxylase, biotin carboxylase, biotin carboxyl carrier protein: SACE_6509, SACE_3400; acyl-CoA carboxylase epsilon subunit: SACE_3399.
(2) (S)-Methylmalonyl-CoA => (R)-Methylmalonyl-CoA. (R)-Methylmalonyl-CoA <=> (S)-Methylmalonyl-CoA (R02765, EC 5.1.99.1). Catalysed by methylmalonyl-CoA/ethylmalonyl-CoA epimerase: SACE_6238.
(3) (R)-Methylmalonyl-CoA <=> Succinyl-CoA (R00833, EC 5.4.99.2). Catalysed by methylmalonyl-CoA mutase: mutB (SACE_5639), mutA (SACE_5638).

[Reaction sequence 3 (genes listed for only part of it)]
(1) D-Ribulose 1,5-bisphosphate => 2-Phosphoglycolate + 3-Phospho-D-glycerate. Reaction R03140. No gene is listed for this step.
(2) 2-Phosphoglycolate => Glycolate. 2-Phosphoglycolate + H2O <=> Glycolate + Orthophosphate (R01334, EC 3.1.3.18). Catalysed by phosphoglycolate phosphatase: SACE_0592.
(3) Glycolate + Oxygen <=> Glyoxylate + Hydrogen peroxide (R00475, EC 1.1.3.15). Catalysed by glycolate dehydrogenase FAD-linked subunit: glcD (SACE_6366), SACE_3889, glcD2 (SACE_3870), glcD (SACE_4261); glycolate dehydrogenase FAD-binding subunit: SACE_6365; glycolate dehydrogenase iron-sulfur subunit: glcF (SACE_6364), glcF (SACE_4263).
(4) Hydrogen peroxide => Oxygen. 2 Hydrogen peroxide <=> Oxygen + 2 H2O (R00009, EC 1.11.1.6). Catalysed by catalase: katA (SACE_0302), katE (SACE_3861).
(5) From the product of step 3: Glyoxylate + L-Glutamate => 2-Oxoglutarate + Glycine. Glycine + 2-Oxoglutarate <=> Glyoxylate + L-Glutamate (R00372, EC 2.6.1.44). Catalysed by alanine-glyoxylate transaminase / serine-glyoxylate transaminase / serine-pyruvate transaminase: SACE_3639.
* Alternative to step 5: Glyoxylate => Glycine. L-Alanine + Glyoxylate <=> Pyruvate + Glycine (R00369, EC 2.6.1.44). Catalysed by alanine-glyoxylate transaminase / serine-glyoxylate transaminase / serine-pyruvate transaminase: SACE_3639.
(6) Glycine => L-Serine. 5,10-Methylenetetrahydrofolate + Glycine + H2O <=> Tetrahydrofolate + L-Serine (R00945, EC 2.1.2.1). Catalysed by glycine hydroxymethyltransferase: glyA2 (SACE_5702), glyA2 (SACE_4495).
(7) L-Serine + Glyoxylate <=> Hydroxypyruvate + Glycine (R00588, EC 2.6.1.45). Catalysed by alanine-glyoxylate transaminase / serine-glyoxylate transaminase / serine-pyruvate transaminase: SACE_3639.
(8) Hydroxypyruvate => D-Glycerate. D-Glycerate + NAD+ <=> Hydroxypyruvate + NADH + H+ (R01388, EC 1.1.1.26). Catalysed by glyoxylate reductase: serA (SACE_2049).
(9) D-Glycerate => 3-Phospho-D-glycerate. Reaction R01514. No gene is listed for this step.
(10) From the product of step 7: Glycine => Ammonia. Glycine + Tetrahydrofolate + NAD+ <=> 5,10-Methylenetetrahydrofolate + Ammonia + CO2 + NADH + H+ (R01221, EC 1.4.1.27). Catalysed by glycine cleavage system P protein (glycine dehydrogenase): gcvP1 (SACE_3842); dihydrolipoyl dehydrogenase: dldH2 (SACE_1639), pdhD (SACE_5677); glycine cleavage system T protein (aminomethyltransferase): gcvT (SACE_5701); glycine cleavage system H protein: gcvH (SACE_3846), gcvH (SACE_6378), gcvH (SACE_0494).

[Further reactions]
* Acetyl-CoA => Acetoacetyl-CoA. 2 Acetyl-CoA <=> CoA + Acetoacetyl-CoA (R00238, EC 2.3.1.16, 2.3.1.9). Catalysed by acetyl-CoA C-acetyltransferase: mmgA (SACE_1192), fadA6 (SACE_2736), SACE_7304, fadA4 (SACE_6236), fadA (SACE_6363), catF (SACE_4011), fadA3 (SACE_0897).
* (2S)-Ethylmalonyl-CoA <=> (2R)-Ethylmalonyl-CoA (R09979, EC 5.1.99.1). Catalysed by methylmalonyl-CoA/ethylmalonyl-CoA epimerase: SACE_6238.
* Glyoxylate => 2-Hydroxy-3-oxopropanoate. 2 Glyoxylate <=> 2-Hydroxy-3-oxopropanoate + CO2 (R00013, EC 4.1.1.47). Catalysed by tartronate-semialdehyde synthase: gcl (SACE_1935), gcl (SACE_6729).
* Formate <=> CO2. Formate + NAD+ <=> H+ + CO2 + NADH (R00519, EC 1.17.1.9). Catalysed by formate dehydrogenase major subunit: SACE_2432, SACE_3562, SACE_3561; formate dehydrogenase iron-sulfur subunit: SACE_3563.
* 2-Oxoglutarate + Glyoxylate => 2-Hydroxy-3-oxoadipate. 2-Hydroxy-3-oxoadipate + CO2 <=> 2-Oxoglutarate + Glyoxylate (R00474, EC 2.2.1.5). Catalysed by multifunctional 2-oxoglutarate metabolism enzyme: sucA (SACE_6385).
* Glycolate => Glyoxylate. Glycolate + Acceptor <=> Glyoxylate + Reduced acceptor (R00476, EC 1.1.99.14). Catalysed by glycolate dehydrogenase FAD-linked subunit: glcD, SACE_3889, glcD2; glycolate dehydrogenase FAD-binding subunit: SACE_6365; glycolate dehydrogenase iron-sulfur subunit: glcF.
* Glycolate <=> Glyoxylate. Glycolate + NAD+ <=> Glyoxylate + NADH + H+ (R00717, EC 1.1.1.26). Catalysed by glyoxylate reductase: serA.
* L-Glutamate => L-Glutamine. ATP + L-Glutamate + Ammonia <=> ADP + Orthophosphate + L-Glutamine (R00253, EC 6.3.1.2). Catalysed by glutamine synthetase: glnA-1 (SACE_1623), glnA2 (SACE_1613), SACE_3095, glnA4 (SACE_5355).
* Hydroxypyruvate <=> 2-Hydroxy-3-oxopropanoate (R01394, EC 5.3.1.22). Catalysed by hydroxypyruvate isomerase: SACE_6731.
* D-Glycerate <=> 2-Hydroxy-3-oxopropanoate. D-Glycerate + NAD+ <=> 2-Hydroxy-3-oxopropanoate + NADH + H+ (R01745, EC 1.1.1.60). Catalysed by 2-hydroxy-3-oxopropionate reductase: SACE_6730, SACE_1936.
* D-Glycerate <=> 2-Hydroxy-3-oxopropanoate. D-Glycerate + NADP+ <=> 2-Hydroxy-3-oxopropanoate + NADPH + H+ (R01747, EC 1.1.1.60). Catalysed by 2-hydroxy-3-oxopropionate reductase: SACE_6730, SACE_1936.
* D-Glycerate => 2-Phospho-D-glycerate. D-Glycerate + ATP <=> 2-Phospho-D-glycerate + ADP (R08572, EC 2.7.1.165). Catalysed by glycerate 2-kinase: glxK (SACE_0098), glxK (SACE_6728).
* Acetate => Acetyl-CoA. ATP + Acetate + CoA <=> AMP + Diphosphate + Acetyl-CoA (R00235, EC 6.2.1.1). Catalysed by acetyl-CoA synthetase: acsA (SACE_2375), SACE_2408, acsA (SACE_0337), acsA (SACE_4729), SACE_3902.
* 4-Hydroxy-2-oxoglutarate <=> Pyruvate + Glyoxylate (R00470, EC 4.1.3.42). Catalysed by 2-dehydro-3-deoxyphosphogluconate aldolase / (4S)-4-hydroxy-2-oxoglutarate aldolase: kdgA (SACE_1739), SACE_5973, SACE_4936.
* N-Formylderivatives => Formate. Formamide + H2O <=> Formate + Ammonia (R00524, EC 3.5.1.49). Catalysed by formamidase: SACE_1932.
* N-Formylderivatives => Formate. 10-Formyltetrahydrofolate + H2O <=> Formate + Tetrahydrofolate (R00944, EC 3.5.1.10). Catalysed by formyltetrahydrofolate deformylase: purU (SACE_6982), purU-2 (SACE_4502).
* meso-Tartaric acid <=> 2-Hydroxy-3-oxosuccinate. meso-Tartaric acid + NAD+ <=> 2-Hydroxy-3-oxosuccinate + NADH + H+ (R02545, EC 1.1.1.93). Catalysed by tartrate dehydrogenase/decarboxylase / D-malate dehydrogenase: leuB1 (SACE_3495), SACE_4608.
* (R,R)-Tartaric acid <=> 2-Hydroxy-3-oxosuccinate. (R,R)-Tartaric acid + NAD+ <=> 2-Hydroxy-3-oxosuccinate + NADH + H+ (R06180, EC 1.1.1.93). Catalysed by tartrate dehydrogenase/decarboxylase / D-malate dehydrogenase: leuB1, SACE_4608.

[Compounds on the reference map, across all species]
Oxygen; CO2; Ammonia; Pyruvate; Acetyl-CoA; L-Glutamate; 2-Oxoglutarate; Hydrogen peroxide; Acetate; Oxaloacetate; Glycine; Succinate; Glyoxylate; Formate; L-Glutamine; L-Serine; Succinyl-CoA; Propanoyl-CoA; Glycerone phosphate; Butanoyl-CoA; (S)-Malate; Citrate; Glycolate; Hydroxypyruvate; 3-Phospho-D-glycerate; Oxalate; D-Glycerate; Glycolaldehyde; Isocitrate; Oxalyl-CoA; Acetoacetyl-CoA; cis-Aconitate; meso-Tartaric acid; 2-Phospho-D-glycerate; (S)-Methylmalonyl-CoA; Formyl-CoA; Crotonoyl-CoA; Pentanoyl-CoA; (R,R)-Tartaric acid; Dihydroxyfumarate; 2-Phosphoglycolate; 4-Hydroxy-2-oxoglutarate; 2-Hydroxy-3-oxopropanoate; D-Ribulose 1,5-bisphosphate; (R)-Methylmalonyl-CoA; Ethylene glycol; Mesaconate; 3-Ethylmalate; 3-Oxalomalate; 3-Propylmalate; Formyl phosphate; 2-Hydroxy-3-oxoadipate; 2-Hydroxy-3-oxosuccinate; trans-2,3-Epoxysuccinate; (R)-3-Hydroxybutanoyl-CoA; L-threo-3-Methylaspartate; L-Malyl-CoA; L-erythro-3-Methylmalyl-CoA; 2-Methylfumaryl-CoA; N-Formylderivatives; (2S)-Ethylmalonyl-CoA; (2S)-Methylsuccinyl-CoA; (2R)-Ethylmalonyl-CoA; D-Ribulose 1-phosphate

Name of this pathway: Glyoxylate and dicarboxylate metabolism - Saccharopolyspora erythraea
KEGG pathway sen00630
Class: Metabolism > Carbohydrate metabolism

[Modules complete in this genome]
* Glyoxylate cycle (M00012)
* Propanoyl-CoA metabolism, propanoyl-CoA => succinyl-CoA (M00741)
* Glycine cleavage system (M00621)

[Related pathways]
* Glycolysis / Gluconeogenesis; Citrate cycle (TCA cycle); Pentose phosphate pathway; Ascorbate and aldarate metabolism; Fatty acid degradation; Purine metabolism; Alanine, aspartate and glutamate metabolism; Glycine, serine and threonine metabolism; Pyruvate metabolism; Carbon fixation by Calvin cycle; Vitamin B6 metabolism; Nitrogen metabolism
